5-phospho-alpha-D-ribose 1-diphosphate biosynthesis in Oceanibacterium hippocampi

Class: Metabolic intermediate biosynthesis. Proteins placed by automatic annotation (unreviewed entries).

Sub-pathway: 5-phospho-alpha-D-ribose 1-diphosphate from D-ribose 5-phosphate (route I)
Step 1 of 1: ribose-phosphate diphosphokinase (EC 2.7.6.1). Genes: prs (OCH7691_03771, A0A1Y5TZL7)
  D-ribose 5-phosphate + ATP = 5-phospho-alpha-D-ribose 1-diphosphate + AMP + H(+) [RHEA:15609]

Sub-pathway: 5-phospho-alpha-D-ribose 1-diphosphate from D-ribose 5-phosphate (route II)
Step 3 of 3: ribose 1,5-bisphosphate phosphokinase (EC 2.7.4.23). Genes: phnN (OCH7691_04034, A0A1Y5TXS6)
  alpha-D-ribose 1,5-bisphosphate + ATP = 5-phospho-alpha-D-ribose 1-diphosphate + ADP [RHEA:20109]

Not placed at a step:
Member: phosphopentomutase (EC 5.4.2.7). Genes: deoB (OCH7691_03802, A0A1Y5U262)
  2-deoxy-alpha-D-ribose 1-phosphate = 2-deoxy-D-ribose 5-phosphate [RHEA:27658]
  alpha-D-ribose 1-phosphate = D-ribose 5-phosphate [RHEA:18793]
